Phytohormone action > gibberellin > modification and degradation > gibberellin-A12 hydration enzyme (GAS2)
Arabidopsis thaliana, MapMan bin assignment (PLAZA 5.0)

Identifier: 11.6.3.3
Parent bin: Phytohormone action > gibberellin > modification and degradation

Genes assigned to this bin (1):
- AT2G36690 (2-oxoglutarate (2OG) and Fe(II)-dependent oxygenase superfamily protein)
